Aromatic Compound degradation in Jonesia quinghaiensis DSM 15701
Subsystem of EMBL GEMs Jonesia quinghaiensis DSM 15701, a genome-scale metabolic model of Jonesia quinghaiensis DSM 15701. It holds 3 reactions and 1 gene.
The model file names no subsystems; reactions are grouped by the subsystem or pathway that their identifiers have in BiGG, VMH, KEGG or MetaCyc, so a group may be only a fragment of its pathway.

- CoA + 4 H+ + O-Succinylbenzoyl-CoA ⇌ Succinyl-CoA + Benzoyl-CoA in the cytosol. Benzoylsuccinyl-CoA thiolase, no gene assigned.
- 4 H+ + Succinyl-CoA + Benzoate ⇌ Succinate + Benzoyl-CoA in the cytosol. Succinyl:benzoate CoA transferase, encoded by WP_029069786.1.
- 4-Hydroxybenzoate + Succinyl-CoA ⇌ Succinate + 4 hydroxybenoyl CoA in the cytosol. Succinyl:4-hydroxybenzoate CoA transferase, encoded by WP_029069786.1.